# Amino sugar and nucleotide sugar metabolism - Sphingopyxis granuli
KEGG pathway sgi00520
Organism: Sphingopyxis granuli (Prokaryotes > Bacteria > Alphaproteobacteria > Sphingopyxis)
Genes are placed on KEGG's reference pathway by orthology. The organism may not use every step.
Class: Metabolism > Glycan biosynthesis and metabolism

## UDP-MurNAc biosynthesis, Fru-6P => UDP-MurNAc (module M00995, complete in this genome)
1) D-Fructose 6-phosphate => D-Glucosamine 6-phosphate. L-Glutamine + D-Fructose 6-phosphate <=> L-Glutamate + D-Glucosamine 6-phosphate (R00768, EC 2.6.1.16). Catalysed by glutamine---fructose-6-phosphate transaminase (isomerizing): glmS (SGRAN_2110).
2) D-Glucosamine 6-phosphate <=> alpha-D-Glucosamine 1-phosphate. alpha-D-Glucosamine 1-phosphate <=> D-Glucosamine 6-phosphate (R02060, EC 5.4.2.10). Catalysed by phosphoglucosamine mutase: glmM (SGRAN_1317), glmM2 (SGRAN_2082).
3) alpha-D-Glucosamine 1-phosphate => N-Acetyl-alpha-D-glucosamine 1-phosphate. Acetyl-CoA + alpha-D-Glucosamine 1-phosphate <=> CoA + N-Acetyl-alpha-D-glucosamine 1-phosphate (R05332, EC 2.3.1.157). Catalysed by bifunctional UDP-N-acetylglucosamine pyrophosphorylase / glucosamine-1-phosphate N-acetyltransferase: glmU (SGRAN_2106).
4) N-Acetyl-alpha-D-glucosamine 1-phosphate => UDP-N-acetyl-alpha-D-glucosamine. UTP + N-Acetyl-alpha-D-glucosamine 1-phosphate <=> Diphosphate + UDP-N-acetyl-alpha-D-glucosamine (R00416, EC 2.7.7.23). Catalysed by bifunctional UDP-N-acetylglucosamine pyrophosphorylase / glucosamine-1-phosphate N-acetyltransferase: glmU.
5) UDP-N-acetyl-alpha-D-glucosamine => UDP-N-acetyl-3-(1-carboxyvinyl)-D-glucosamine. Phosphoenolpyruvate + UDP-N-acetyl-alpha-D-glucosamine <=> UDP-N-acetyl-3-(1-carboxyvinyl)-D-glucosamine + Orthophosphate (R00660, EC 2.5.1.7). Catalysed by UDP-N-acetylglucosamine 1-carboxyvinyltransferase: murA (SGRAN_1288).
6) UDP-N-acetyl-3-(1-carboxyvinyl)-D-glucosamine => UDP-N-acetylmuramate. UDP-N-acetylmuramate + NAD+ <=> UDP-N-acetyl-3-(1-carboxyvinyl)-D-glucosamine + NADH + H+ (R03191, EC 1.3.1.98). Catalysed by UDP-N-acetylmuramate dehydrogenase: murB (SGRAN_1485). Alternatively: UDP-N-acetylmuramate + NADP+ <=> UDP-N-acetyl-3-(1-carboxyvinyl)-D-glucosamine + NADPH + H+ (R03192, EC 1.3.1.98). Catalysed by UDP-N-acetylmuramate dehydrogenase: murB.

## GDP-Man biosynthesis, Fru-6P => GDP-Man (module M01000, complete in this genome)
1) D-Fructose 6-phosphate <=> D-Mannose 6-phosphate. D-Mannose 6-phosphate <=> D-Fructose 6-phosphate (R00772, EC 5.3.1.8). Catalysed by mannose-6-phosphate isomerase: SGRAN_2384.
2) D-Mannose 6-phosphate <=> D-Mannose 1-phosphate (R01818, EC 5.4.2.8). Catalysed by phosphomannomutase: algC (SGRAN_0355).
3) D-Mannose 1-phosphate <=> GDP-mannose. GTP + D-Mannose 1-phosphate <=> Diphosphate + GDP-mannose (R00885, EC 2.7.7.13). Catalysed by mannose-1-phosphate guanylyltransferase: rfbM (SGRAN_2385).

## UDP-GlcA/GalA biosynthesis, UDP-Glc => UDP-GlcA => UDP-GalA (module M00999, complete in this genome)
1) UDP-glucose => UDP-glucuronate. UDP-glucose + H2O + 2 NAD+ <=> UDP-glucuronate + 2 NADH + 2 H+ (R00286, EC 1.1.1.22). Catalysed by UDPglucose 6-dehydrogenase: udg (SGRAN_3992).
2) UDP-glucuronate <=> UDP-D-galacturonate (R01385, EC 5.1.3.6). Catalysed by UDP-glucuronate 4-epimerase: lspL (SGRAN_2376).

## UDP-Glc biosynthesis, Glc => UDP-Glc (module M00549, partly present)
1) alpha-D-Glucose => alpha-D-Glucose 6-phosphate. ATP + alpha-D-Glucose <=> ADP + alpha-D-Glucose 6-phosphate (R01786, EC 2.7.1.2). Catalysed by glucokinase: glk (SGRAN_1894).
2) alpha-D-Glucose 6-phosphate <=> D-Glucose 1-phosphate. Reaction R00959. No gene is listed for this step.
3) D-Glucose 1-phosphate <=> UDP-glucose. UTP + D-Glucose 1-phosphate <=> Diphosphate + UDP-glucose (R00289, EC 2.7.7.9). Catalysed by UTP--glucose-1-phosphate uridylyltransferase: galU (SGRAN_0906).

## UDP-MurNAc biosynthesis, anhMurNAc => UDP-MurNAc (module M00996, partly present)
1) 1,6-Anhydro-N-acetyl-beta-muramate => N-Acetylmuramic acid 6-phosphate. Reaction R12755. No gene is listed for this step.
2) N-Acetylmuramic acid 6-phosphate => N-Acetylmuramate. Reaction R11785. No gene is listed for this step.
3) N-Acetylmuramate => N-Acetylmuramic acid alpha-1-phosphate. N-Acetylmuramate + ATP <=> N-Acetylmuramic acid alpha-1-phosphate + ADP (R11024, EC 2.7.1.221). Catalysed by N-acetylmuramate 1-kinase: SGRAN_3465.
4) N-Acetylmuramic acid alpha-1-phosphate => UDP-N-acetylmuramate. N-Acetylmuramic acid alpha-1-phosphate + UTP <=> UDP-N-acetylmuramate + Diphosphate (R11025, EC 2.7.7.99). Catalysed by N-acetyl-alpha-D-muramate 1-phosphate uridylyltransferase: SGRAN_3464.

## Further reactions
  UDP-glucose <=> UDP-alpha-D-galactose (R00291, EC 5.1.3.2). Catalysed by UDP-glucose 4-epimerase: galE (SGRAN_2360).
  UDP-N-acetyl-alpha-D-glucosamine <=> UDP-N-acetyl-D-mannosamine (R00420, EC 5.1.3.14). Catalysed by UDP-N-acetylglucosamine 2-epimerase (non-hydrolysing): rffE (SGRAN_2382).
  N-Acetyl-D-glucosamine => N-Acetyl-alpha-D-glucosamine 1-phosphate. N-Acetyl-D-glucosamine + ATP <=> N-Acetyl-alpha-D-glucosamine 1-phosphate + ADP (R08968, EC 2.7.1.162, 2.7.1.-). Catalysed by N-acetylmuramate 1-kinase: SGRAN_3465.
  Chitobiose => N-Acetyl-D-glucosamine. Chitobiose + H2O <=> 2 N-Acetyl-D-glucosamine (R00022, EC 3.2.1.52). Catalysed by beta-N-acetylhexosaminidase: nagZ (SGRAN_1916).
  alpha-D-Glucose 6-phosphate <=> beta-D-Fructose 6-phosphate (R02740, EC 5.3.1.9). Catalysed by glucose-6-phosphate isomerase: pgi (SGRAN_1998).
  alpha-D-Glucose 6-phosphate <=> D-Fructose 6-phosphate (R13199, EC 5.3.1.9). Catalysed by glucose-6-phosphate isomerase: pgi.
  D-Mannose => D-Mannose 6-phosphate. Protein N(pi)-phospho-L-histidine + D-Mannose <=> Protein histidine + D-Mannose 6-phosphate (R02630, EC 2.7.1.191). Catalysed by mannose PTS system EIIA component: manX (SGRAN_3811).

## Modules complete in this genome
  UDP-GlcNAc biosynthesis, prokaryotes, Fru-6P => UDP-GlcNAc (M00909)
  UDP-MurNAc biosynthesis, Fru-6P => UDP-MurNAc (M00995)
  UDP-GlcA/GalA biosynthesis, UDP-Glc => UDP-GlcA => UDP-GalA (M00999)
  GDP-Man biosynthesis, Fru-6P => GDP-Man (M01000)
